698961.3 (emmamglass/bacterialvaginosis_interactions): Sphingolipid metabolism
Organism: Gardnerella bretellae
6 reactions and 4 genes.
The model file names no subsystems; reactions are grouped by the subsystem or pathway that their identifiers have in BiGG, VMH, KEGG or MetaCyc, so a group may be only a fragment of its pathway.
Identifiers like bbp:BBPR_0482 are KEGG genes, often of other species, which seem to stand in for this genome's matching genes.

- LacCer + H2O <=> alpha-D-Galactose + Glucocerebroside in the cytosol. R06099 (EC 3.2.1.23), encoded by bbp:BBPR_0482 or bbf:BBB_0459.
- Sulfatide + H2O <=> Cerebroside + Sulfate + H+ in the cytosol. Sulfatide sulfohydrolase (EC 3.1.6.1, 3.1.6.8), encoded by vir:X953_15095.
- 5-acetamido-3,5-dideoxy-D-glycero-beta-D-galacto-non-2-ulopyranosonate + Cerebroside <=> GM4 + H2O in the cytosol. Acylneuraminyl hydrolase (EC 3.2.1.18), encoded by gvh:HMPREF9231_0063.
- Sphinganine + ATP <=> Sphinganine 1-phosphate + ADP + H+ in the cytosol. Sphinganine Kinase (EC 2.7.1.91), no gene assigned.
- L-Serine + H+ + Palmitoyl-CoA <=> 3-Dehydrosphinganine + CoA + CO2 in the cytosol. Palmitoyl-CoA:L-serine C-palmitoyltransferase (decarboxylating) (EC 2.3.1.50), no gene assigned.
- NADP + Sphinganine <=> NADPH + H+ + 3-Dehydrosphinganine in the cytosol. Sphinganine:NADP+ 3-oxidoreductase (EC 1.1.1.102), no gene assigned.

Genes: bbp:BBPR_0482, bbf:BBB_0459, vir:X953_15095, gvh:HMPREF9231_0063